Ether lipid biosynthesis in Apis cerana

Class: Glycerolipid metabolism. Proteins placed by automatic annotation (unreviewed entries).

Member: alkylglycerone-phosphate synthase (EC 2.5.1.26). Genes: ACCB02554 (V9IGF4)
  a long chain fatty alcohol + a 1-acylglycerone 3-phosphate = a 1-O-alkylglycerone 3-phosphate + a long-chain fatty acid + H(+) [RHEA:36171]
